Organism: Roseivirga ehrenbergii. Proteins placed by automatic annotation (unreviewed entries).

Sub-pathway: menaquinol from 1,4-dihydroxy-2-naphthoate
Step 1 of 2: 1,4-dihydroxy-2-naphthoate polyprenyltransferase (EC 2.5.1.74). Genes: menA (MB14_00540, A0A150XTA3)
  an all-trans-polyprenyl diphosphate + 1,4-dihydroxy-2-naphthoate + H(+) = a 2-demethylmenaquinol + CO2 + diphosphate [RHEA:26478]
Step 2 of 2: demethylmenaquinone methyltransferase (EC 2.1.1.163). Genes: menG (MB14_06555, A0A150X808)
  a 2-demethylmenaquinol + S-adenosyl-L-methionine = a menaquinol + S-adenosyl-L-homocysteine + H(+) [RHEA:42640]

Not placed at a step:
Member: 2-succinyl-5-enolpyruvyl-6-hydroxy-3-cyclohexene-1-carboxylic-acid synthase (EC 2.2.1.9). Genes: menD (MB14_05670, A0A150X7Q2)
  isochorismate + 2-oxoglutarate + H(+) = 5-enolpyruvoyl-6-hydroxy-2-succinyl-cyclohex-3-ene-1-carboxylate + CO2 [RHEA:25593]
Member: 1,4-dihydroxy-2-naphthoyl-CoA synthase (EC 4.1.3.36). Genes: menB (MB14_10180, A0A150WYX6)
  2-succinylbenzoyl-CoA + H(+) = 1,4-dihydroxy-2-naphthoyl-CoA + H2O [RHEA:26562]

Pathway: menaquinone biosynthesis (quinol/quinone metabolism) in Roseivirga ehrenbergii.
